L-lysine biosynthesis via DAP pathway in Fibrisoma montanum

Class: Amino-acid biosynthesis. Proteins placed by automatic annotation (unreviewed entries).

Sub-pathway: (S)-tetrahydrodipicolinate from L-aspartate
Step 1 of 4: aspartate kinase (EC 2.7.2.4). Genes: DYU11_29210 (A0A418LY70), DYU11_14680 (A0A418M801)
  L-aspartate + ATP = 4-phospho-L-aspartate + ADP [RHEA:23776]
Step 1 of 4: aspartate kinase (EC 2.7.2.4); homoserine dehydrogenase (EC 1.1.1.3). Genes: DYU11_25985 (A0A418M0R2)
  L-aspartate + ATP = 4-phospho-L-aspartate + ADP [RHEA:23776]
  L-homoserine + NAD(+) = L-aspartate 4-semialdehyde + NADH + H(+) [RHEA:15757]
  L-homoserine + NADP(+) = L-aspartate 4-semialdehyde + NADPH + H(+) [RHEA:15761]
Step 2 of 4: aspartate-semialdehyde dehydrogenase (EC 1.2.1.11). Genes: asd (DYU11_04905, A0A418MJP7)
  L-aspartate 4-semialdehyde + phosphate + NADP(+) = 4-phospho-L-aspartate + NADPH + H(+) [RHEA:24284]
Step 3 of 4: 4-hydroxy-tetrahydrodipicolinate synthase (EC 4.3.3.7). Genes: dapA (DYU11_08545, A0A418MEW5)
  L-aspartate 4-semialdehyde + pyruvate = (2S,4S)-4-hydroxy-2,3,4,5-tetrahydrodipicolinate + H2O + H(+) [RHEA:34171]
Step 4 of 4: 4-hydroxy-tetrahydrodipicolinate reductase (EC 1.17.1.8). Genes: dapB (DYU11_27965, A0A418LYJ1)
  (S)-2,3,4,5-tetrahydrodipicolinate + NADP(+) + H2O = (2S,4S)-4-hydroxy-2,3,4,5-tetrahydrodipicolinate + NADPH + H(+) [RHEA:35331]
  (S)-2,3,4,5-tetrahydrodipicolinate + NAD(+) + H2O = (2S,4S)-4-hydroxy-2,3,4,5-tetrahydrodipicolinate + NADH + H(+) [RHEA:35323]

Sub-pathway: DL-2,6-diaminopimelate from LL-2,6-diaminopimelate
Step 1 of 1: diaminopimelate epimerase (EC 5.1.1.7). Genes: dapF (DYU11_05945, A0A418MDG6)
  (2S,6S)-2,6-diaminopimelate = meso-2,6-diaminopimelate [RHEA:15393]

Sub-pathway: L-lysine from DL-2,6-diaminopimelate
Step 1 of 1: diaminopimelate decarboxylase (EC 4.1.1.20). Genes: lysA (DYU11_19835, A0A418M3A0)
  meso-2,6-diaminopimelate + H(+) = L-lysine + CO2 [RHEA:15101]
